A KEGG organism pathway
Organism: Bartonella australis (Prokaryotes > Bacteria > Alphaproteobacteria > Bartonella)
Projected from a reference pathway through KEGG orthologs, so not all of it need apply to this organism.

[Genes]
recJ (BAnh1_06980): single-stranded-DNA-specific exonuclease [K07462; EC 3.1.-.-]
ssb (BAnh1_02360): single-strand binding protein [K03111]
ssb (BAnh1_07480): single-strand binding protein [K03111]
ssb (BAnh1_09710): single-strand binding protein [K03111]
recF (BAnh1_01220): recombination protein F [K03629]
recO (BAnh1_04380): DNA repair protein RecO (recombination protein O) [K03584]
recR (BAnh1_01590): recombination protein RecR [K06187]
recA (BAnh1_07550): recombinase [K03553]
polA (BAnh1_00060): DNA polymerase I [K02335; EC 2.7.7.7]
ruvA (BAnh1_11460): holliday junction DNA helicase RuvA [K03550]
ruvB (BAnh1_11470): holliday junction DNA helicase RuvB [K03551; EC 5.6.2.4]
ruvC (BAnh1_11450): Holliday junction resolvase ruvC [K01159; EC 3.1.21.10]
recG (BAnh1_07280): ATP-dependent DNA helicase RecG [K03655; EC 5.6.2.4]
dnaE (BAnh1_07270): DNA polymerase III subunit alpha [K02337; EC 2.7.7.7]
dnaN (BAnh1_01210): DNA polymerase III subunit beta [K02338; EC 2.7.7.7]
dnaX (BAnh1_01610): DNA polymerase III subunit gamma/tau [K02343; EC 2.7.7.7]
holA (BAnh1_12520): DNA polymerase III subunit delta [K02340; EC 2.7.7.7]
dnaC (BAnh1_06460): DNA polymerase III subunit delta prime [K02341; EC 2.7.7.7]
dnaQ (BAnh1_00050): DNA polymerase III subunit epsilon [K02342; EC 2.7.7.7]
holC (BAnh1_04720): DNA polymerase III subunit chi [K02339; EC 2.7.7.7]
priA (BAnh1_11800): primosome assembly protein PriA [K04066; EC 5.6.2.4]

This pathway is Homologous recombination - Bartonella australis.
KEGG pathway baus03440
Class: Genetic Information Processing > Replication and repair
